EMBL GEMs Anaerobranca californiensis DSM 14826: Glycine and Serine Metabolism
Organism: Anaerobranca californiensis DSM 14826
5 reactions and 8 genes.
The model file names no subsystems; reactions are grouped by the subsystem or pathway that their identifiers have in BiGG, VMH, KEGG or MetaCyc, so a group may be only a fragment of its pathway.

reaction | equation | compartment | EC | gene rule | PMID
Glycine hydroxymethyltransferase, reversible | L-Serine + 5,6,7,8-Tetrahydrofolate ⇌ Glycine + H2O + 5,10-Methylenetetrahydrofolate | cytosol | 2.1.2.1 | WP_072906403.1 | -
Glycine C-acetyltransferase | Acetyl-CoA + Glycine ⇌ L-2-Amino-3-oxobutanoate + CoA | cytosol | 2.3.1.37 | WP_072906916.1 | -
Glycerate kinase | ATP + (R)-Glycerate → D-Glycerate 2-phosphate + ADP + H+ | cytosol | 2.7.1.31 | WP_072906124.1 | -
L-serine deaminase | L-Serine → Ammonium + Pyruvate | cytosol | 4.3.1.19 | WP_072907535.1 or WP_072908051.1 or (WP_072905473.1 and WP_072905475.1) | -
L-threonine dehydrogenase | NAD+ + L-Threonine → L-2-Amino-3-oxobutanoate + H+ + NADH | cytosol | 1.1.1.103 | WP_072906914.1 | -